Wybutosine-tRNA(Phe) biosynthesis in Sclerotinia sclerotiorum 1980 UF-70

Class: tRNA modification. Proteins placed by automatic annotation (unreviewed entries).

Member: tRNA 4-demethylwyosine synthase (AdoMet-dependent) (EC 4.1.3.44). Genes: SS1G_08491 (A7ET36)
  N(1)-methylguanosine(37) in tRNA(Phe) + pyruvate + S-adenosyl-L-methionine = 4-demethylwyosine(37) in tRNA(Phe) + 5'-deoxyadenosine + L-methionine + CO2 + H2O [RHEA:36347]
Other members. Genes: SS1G_02487 (A7EB01), SS1G_09585 (A7EW76)
